Alternate Carbon Metabolism in Klebsiella quasipneumoniae
Subsystem of Klebsiella_quasipneumoniae_IF2SW_B3 (RamanLab/Metabolic-Modelling-of-the-ISS-Microbiome), a genome-scale metabolic model of Klebsiella quasipneumoniae. It holds 4 reactions.
The model file names no subsystems; reactions are grouped by the subsystem or pathway that their identifiers have in BiGG, VMH, KEGG or MetaCyc, so a group may be only a fragment of its pathway.

1. allantoate amidohydrolase, EC 3.5.3.9
   Allantoate + 2 H+ + 2 H2O → 2 NH3 + CO2 + Ureidoglycolate  (cytosol)
   MetaNetX MNXR142291

2. Maltodextrin phosphorylase (maltoheptaose)
   Maltoheptaose + Phosphate → Maltohexaose + Glucose-1-phosphate  (cytosol)
   MetaNetX MNXR138621

3. Maltodextrin phosphorylase (maltohexaose)
   Phosphate + Maltohexaose → Maltopentaose + Glucose-1-phosphate  (cytosol)
   MetaNetX MNXR138620, MNXR140397

4. Maltodextrin phosphorylase (maltopentaose)
   Phosphate + Maltopentaose → Maltotetraose + Glucose-1-phosphate  (cytosol)
   MetaNetX MNXR140396, MNXR138619